Organism: Magnetococcus marinus MC-1. Proteins placed by automatic annotation (unreviewed entries).

Sub-pathway: (R)-lactate from methylglyoxal
Step 2 of 2: hydroxyacylglutathione hydrolase (EC 3.1.2.6). Genes: gloB (Mmc1_1657, A0L873)
  an S-(2-hydroxyacyl)glutathione + H2O = a 2-hydroxy carboxylate + glutathione + H(+) [RHEA:21864]

Pathway: methylglyoxal degradation (secondary metabolite metabolism) in Magnetococcus marinus MC-1.
